Organism: Salana multivorans. Proteins placed by automatic annotation (unreviewed entries).

Other members. Genes: efp (EDD28_3006, A0A3N2D1R6)

Pathway: polypeptide chain elongation (protein biosynthesis) in Salana multivorans.
